A KEGG organism pathway
Organism: Symphalangus syndactylus (siamang) (Eukaryotes > Animals > Mammals > Primates)
Genes are placed on KEGG's reference pathway by orthology. The organism may not use every step.

## Reactions
OPC8-CoA => trans-2-Enoyl-OPC8-CoA. OPC8-CoA + FAD <=> trans-2-Enoyl-OPC8-CoA + FADH2 (R07888, EC 1.3.3.6). Catalysed by acyl-CoA oxidase: ACOX1 (129462270), ACOX3 (129464487).
3-Oxo-OPC8-CoA => OPC6-CoA. OPC6-CoA + Acetyl-CoA <=> CoA + 3-Oxo-OPC8-CoA (R07891, EC 2.3.1.16). Catalysed by acetyl-CoA acyltransferase 1: ACAA1 (129484656).
OPC6-CoA => trans-2-Enoyl-OPC6-CoA. OPC6-CoA + FAD <=> trans-2-Enoyl-OPC6-CoA + FADH2 (R07892, EC 1.3.3.6). Catalysed by acyl-CoA oxidase: ACOX1, ACOX3.
3-Oxo-OPC6-CoA => OPC4-CoA. OPC4-CoA + Acetyl-CoA <=> CoA + 3-Oxo-OPC6-CoA (R07895, EC 2.3.1.16). Catalysed by acetyl-CoA acyltransferase 1: ACAA1.
OPC4-CoA => trans-2-Enoyl-OPC4-CoA. OPC4-CoA + FAD <=> trans-2-Enoyl-OPC4-CoA + FADH2 (R07896, EC 1.3.3.6). Catalysed by acyl-CoA oxidase: ACOX1, ACOX3.
3-Oxo-OPC4-CoA => (+)-7-Isojasmonic acid CoA. (+)-7-Isojasmonic acid CoA + Acetyl-CoA <=> CoA + 3-Oxo-OPC4-CoA (R07899, EC 2.3.1.16). Catalysed by acetyl-CoA acyltransferase 1: ACAA1.
(9Z,12Z,15Z)-Octadecatrienoic acid => Stearidonic acid. (9Z,12Z,15Z)-Octadecatrienoic acid + Reduced acceptor + Oxygen <=> Stearidonic acid + Acceptor + 2 H2O (R07861, EC 1.14.19.-). Catalysed by acyl-CoA 6-desaturase (Delta-6 desaturase): FADS2 (129485110).
Phosphatidylcholine => (9Z,12Z,15Z)-Octadecatrienoic acid. Phosphatidylcholine + H2O <=> 1-Acyl-sn-glycero-3-phosphocholine + (9Z,12Z,15Z)-Octadecatrienoic acid (R07859, EC 3.1.1.4). Catalysed by secretory phospholipase A2: PLA2G1B (129460151), PLA2G10 (129467747), 129467833, PLA2G3 (129468410), PLA2G2A (129472254), PLA2G2E (129472263), PLA2G2C (129472432), PLA2G2D (129472469), 129472695, PLA2G12A (129480733), PLA2G12B (129481032); phospholipase B1, membrane-associated: PLB1 (129468158); cytosolic phospholipase A2: PLA2G4A (129458481), PLA2G4C (129459212), PLA2G4E (129481786), PLA2G4D (129481787), PLA2G4F (129481788), PLA2G4B (129482681); calcium-independent phospholipase A2: PLA2G6 (129467345); HRAS-like suppressor 3: PLAAT2 (129491452), PLAAT3 (129491506).
Phosphatidylcholine => (9Z,12Z,15Z)-Octadecatrienoic acid. Phosphatidylcholine + H2O <=> 2-Acyl-sn-glycero-3-phosphocholine + (9Z,12Z,15Z)-Octadecatrienoic acid (R07860, EC 3.1.1.32). Catalysed by HRAS-like suppressor 3: PLAAT2, PLAAT3.

This pathway is alpha-Linolenic acid metabolism - Symphalangus syndactylus (siamang).
KEGG pathway ssyn00592
Class: Metabolism > Lipid metabolism
